Phosphatidylcholine biosynthesis in Fusarium globosum

Class: Phospholipid metabolism. Proteins placed by automatic annotation (unreviewed entries).

Member: phosphatidylethanolamine N-methyltransferase (EC 2.1.1.17). Genes: FGLOB1_9450 (A0A8H6D4S0)
  a 1,2-diacyl-sn-glycero-3-phosphoethanolamine + S-adenosyl-L-methionine = a 1,2-diacyl-sn-glycero-3-phospho-N-methylethanolamine + S-adenosyl-L-homocysteine + H(+) [RHEA:11164]
Member: phosphatidyl-N-methylethanolamine N-methyltransferase (EC 2.1.1.71). Genes: FGLOB1_258 (A0A8H5Z1U4)
  a 1,2-diacyl-sn-glycero-3-phospho-N-methylethanolamine + S-adenosyl-L-methionine = a 1,2-diacyl-sn-glycero-3-phospho-N,N-dimethylethanolamine + S-adenosyl-L-homocysteine + H(+) [RHEA:32735]
  a 1,2-diacyl-sn-glycero-3-phospho-N,N-dimethylethanolamine + S-adenosyl-L-methionine = a 1,2-diacyl-sn-glycero-3-phosphocholine + S-adenosyl-L-homocysteine + H(+) [RHEA:32739]
